Protoporphyrin-IX biosynthesis in Porphyromonas cangingivalis

Class: Porphyrin-containing compound metabolism. Proteins placed by automatic annotation (unreviewed entries).

Sub-pathway: 5-aminolevulinate from L-glutamyl-tRNA(Glu)
Step 1 of 2: glutamyl-tRNA reductase (EC 1.2.1.70). Genes: hemA (HQ35_08260, A0A099WYJ1)
  (S)-4-amino-5-oxopentanoate + tRNA(Glu) + NADP(+) = L-glutamyl-tRNA(Glu) + NADPH + H(+) [RHEA:12344]
Step 2 of 2: glutamate-1-semialdehyde 2,1-aminomutase (EC 5.4.3.8). Genes: hemL (HQ35_08280, A0A099WVU4)
  (S)-4-amino-5-oxopentanoate = 5-aminolevulinate [RHEA:14265]

Sub-pathway: coproporphyrinogen-III from 5-aminolevulinate
Step 1 of 4: porphobilinogen synthase (EC 4.2.1.24). Genes: HQ35_08275 (A0A099X0F4)
  2 5-aminolevulinate = porphobilinogen + 2 H2O + H(+) [RHEA:24064]
Step 3 of 4: uroporphyrinogen-III synthase (EC 4.2.1.75). Genes: HQ35_08270 (A0A0A2EP83)
  hydroxymethylbilane = uroporphyrinogen III + H2O [RHEA:18965]
Step 4 of 4: uroporphyrinogen decarboxylase (EC 4.1.1.37). Genes: hemE (HQ35_07050, A0A0A2ETT6)
  uroporphyrinogen III + 4 H(+) = coproporphyrinogen III + 4 CO2 [RHEA:19865]

Sub-pathway: protoporphyrinogen-IX from coproporphyrinogen-III (AdoMet route)
Step 1 of 1: coproporphyrinogen dehydrogenase (EC 1.3.98.3). Genes: HQ35_04675 (A0A0A2EQX4)
  coproporphyrinogen III + 2 S-adenosyl-L-methionine = protoporphyrinogen IX + 2 5'-deoxyadenosine + 2 L-methionine + 2 CO2 [RHEA:15425]
